MapMan bin: Lipid metabolism > fatty acid biosynthesis > mitochondrial fatty acid synthase (mtFAS) system > hydroxyacyl-ACP dehydratase (mtHD)
Species: Brassica rapa
Database: MapMan bin assignment (PLAZA 5.0)
Identifier: 5.1.5.6
Parent bin: Lipid metabolism > fatty acid biosynthesis > mitochondrial fatty acid synthase (mtFAS) system

Genes assigned to this bin (2):
- BraA03t10435Z
- BraA10t43836Z
